Organism: Mus spicilegus. Proteins placed by automatic annotation (unreviewed entries).

Member: NADP-retinol dehydrogenase (EC 1.1.1.300). Genes: ENSMSIG00000008466.1 (A0A8C6GPP3)
  all-trans-retinol + NADP(+) = all-trans-retinal + NADPH + H(+) [RHEA:25033]
Member: hydroperoxy icosatetraenoate dehydratase (EC 4.2.1.152). Genes: ENSMSIG00000008248.1 (A0A8C6GPK6)
  all-trans-retinol + reduced [NADPH--hemoprotein reductase] + O2 = all-trans-retinal + oxidized [NADPH--hemoprotein reductase] + 2 H2O + H(+) [RHEA:42092]
  estrone + reduced [NADPH--hemoprotein reductase] + O2 = 2-hydroxyestrone + oxidized [NADPH--hemoprotein reductase] + H2O + H(+) [RHEA:47208]
  17beta-estradiol + reduced [NADPH--hemoprotein reductase] + O2 = 2-hydroxy-17beta-estradiol + oxidized [NADPH--hemoprotein reductase] + H2O + H(+) [RHEA:47212]
  estrone + reduced [NADPH--hemoprotein reductase] + O2 = 4-hydroxyestrone + oxidized [NADPH--hemoprotein reductase] + H2O + H(+) [RHEA:47292]
  17beta-estradiol + reduced [NADPH--hemoprotein reductase] + O2 = 4-hydroxy-17beta-estradiol + oxidized [NADPH--hemoprotein reductase] + H2O + H(+) [RHEA:47280]
  (5Z,8Z,11Z,14Z)-eicosatetraenoate + reduced [NADPH--hemoprotein reductase] + O2 = (14R,15S)-epoxy-(5Z,8Z,11Z)-eicosatrienoate + oxidized [NADPH--hemoprotein reductase] + H2O + H(+) [RHEA:49860]
  (4Z,7Z,10Z,13Z,16Z,19Z)-docosahexaenoate + reduced [NADPH--hemoprotein reductase] + O2 = (19R,20S)-epoxy-(4Z,7Z,10Z,13Z,16Z)-docosapentaenoate + oxidized [NADPH--hemoprotein reductase] + H2O + H(+) [RHEA:52120]
  all-trans-retinal + reduced [NADPH--hemoprotein reductase] + O2 = all-trans-retinoate + oxidized [NADPH--hemoprotein reductase] + H2O + 2 H(+) [RHEA:42088]
  (13S)-hydroperoxy-(9Z,11E)-octadecadienoate = 13-oxo-(9Z,11E)-octadecadienoate + H2O [RHEA:48716]
  (12S)-hydroperoxy-(5Z,8Z,10E,14Z)-eicosatetraenoate = 12-oxo-(5Z,8Z,10E,14Z)-eicosatetraenoate + H2O [RHEA:37947]
  (15S)-hydroperoxy-(5Z,8Z,11Z,13E)-eicosatetraenoate = 15-oxo-(5Z,8Z,11Z,13E)-eicosatetraenoate + H2O [RHEA:48636]
  (5S)-hydroperoxy-(6E,8Z,11Z,14Z)-eicosatetraenoate = 5-oxo-(6E,8Z,11Z,14Z)-eicosatetraenoate + H2O [RHEA:48632]
  (5Z,8Z,11Z,14Z,17Z)-eicosapentaenoate + reduced [NADPH--hemoprotein reductase] + O2 = (17R,18S)-epoxy-(5Z,8Z,11Z,14Z)-eicosatetraenoate + oxidized [NADPH--hemoprotein reductase] + H2O + H(+) [RHEA:39779]
  (5Z,8Z,11Z,14Z)-eicosatetraenoate + reduced [NADPH--hemoprotein reductase] + O2 = 19-hydroxy-(5Z,8Z,11Z,14Z)-eicosatetraenoate + oxidized [NADPH--hemoprotein reductase] + H2O + H(+) [RHEA:39759]
Member: hydroperoxy icosatetraenoate dehydratase (EC 4.2.1.152). Genes: ENSMSIG00000008236.1 (A0A8C6GNR6)
  all-trans-retinol + reduced [NADPH--hemoprotein reductase] + O2 = all-trans-retinal + oxidized [NADPH--hemoprotein reductase] + 2 H2O + H(+) [RHEA:42092]
  estrone + reduced [NADPH--hemoprotein reductase] + O2 = 2-hydroxyestrone + oxidized [NADPH--hemoprotein reductase] + H2O + H(+) [RHEA:47208]
  17beta-estradiol + reduced [NADPH--hemoprotein reductase] + O2 = 2-hydroxy-17beta-estradiol + oxidized [NADPH--hemoprotein reductase] + H2O + H(+) [RHEA:47212]
  estrone + reduced [NADPH--hemoprotein reductase] + O2 = 4-hydroxyestrone + oxidized [NADPH--hemoprotein reductase] + H2O + H(+) [RHEA:47292]
  (4Z,7Z,10Z,13Z,16Z,19Z)-docosahexaenoate + reduced [NADPH--hemoprotein reductase] + O2 = (19R,20S)-epoxy-(4Z,7Z,10Z,13Z,16Z)-docosapentaenoate + oxidized [NADPH--hemoprotein reductase] + H2O + H(+) [RHEA:52120]
  17beta-estradiol + reduced [NADPH--hemoprotein reductase] + O2 = 4-hydroxy-17beta-estradiol + oxidized [NADPH--hemoprotein reductase] + H2O + H(+) [RHEA:47280]
  (5Z,8Z,11Z,14Z)-eicosatetraenoate + reduced [NADPH--hemoprotein reductase] + O2 = (14R,15S)-epoxy-(5Z,8Z,11Z)-eicosatrienoate + oxidized [NADPH--hemoprotein reductase] + H2O + H(+) [RHEA:49860]
  all-trans-retinal + reduced [NADPH--hemoprotein reductase] + O2 = all-trans-retinoate + oxidized [NADPH--hemoprotein reductase] + H2O + 2 H(+) [RHEA:42088]
  (5S)-hydroperoxy-(6E,8Z,11Z,14Z)-eicosatetraenoate = 5-oxo-(6E,8Z,11Z,14Z)-eicosatetraenoate + H2O [RHEA:48632]
  (15S)-hydroperoxy-(5Z,8Z,11Z,13E)-eicosatetraenoate = 15-oxo-(5Z,8Z,11Z,13E)-eicosatetraenoate + H2O [RHEA:48636]
  (12S)-hydroperoxy-(5Z,8Z,10E,14Z)-eicosatetraenoate = 12-oxo-(5Z,8Z,10E,14Z)-eicosatetraenoate + H2O [RHEA:37947]
  (13S)-hydroperoxy-(9Z,11E)-octadecadienoate = 13-oxo-(9Z,11E)-octadecadienoate + H2O [RHEA:48716]
  (5Z,8Z,11Z,14Z,17Z)-eicosapentaenoate + reduced [NADPH--hemoprotein reductase] + O2 = (17R,18S)-epoxy-(5Z,8Z,11Z,14Z)-eicosatetraenoate + oxidized [NADPH--hemoprotein reductase] + H2O + H(+) [RHEA:39779]
  (5Z,8Z,11Z,14Z)-eicosatetraenoate + reduced [NADPH--hemoprotein reductase] + O2 = 19-hydroxy-(5Z,8Z,11Z,14Z)-eicosatetraenoate + oxidized [NADPH--hemoprotein reductase] + H2O + H(+) [RHEA:39759]

Pathway: retinol metabolism (cofactor metabolism) in Mus spicilegus.
